# Two-component system - Brucella anthropi OAB
KEGG pathway oah02020
Organism: Brucella anthropi OAB (Prokaryotes > Bacteria > Alphaproteobacteria > Brucella)
Derived from the reference map by orthology, which does not show that the pathway is active here.
Class: Environmental Information Processing > Signal transduction

Two-component signal transduction systems enable bacteria to sense, respond, and adapt to changes in their environment or in their intracellular state. Each two-component system consists of a sensor protein-histidine kinase (HK) and a response regulator (RR). In the prototypical two-component pathway, the sensor HK phosphorylates its own conserved His residue in response to a signal(s) in the environment. Subsequently, the phosphoryl group of HK is transferred onto a specific Asp residue on the RR. The activated RR can then effect changes in cellular physiology, often by regulating gene expression. Two-component pathways thus often enable cells to sense and respond to stimuli by inducing changes in transcription.

## Interactions and regulation (reference wiring, genes placed by orthology)
- Key: -> activation, -| inhibition, => induced expression, =| repressed expression, --- binding, -+- dissociation, ..> indirect effect, -/- lost interaction, ... state change.
- Orthophosphate is linked to DR92_2559 [phoR] (relation type not given)
- DR92_2559 [phoR] -> phoB (phosphorylation)
- DR92_2496 [narL] => DR92_3614 [narG]; narH; narI
- Potassium cation is linked to DR92_1128 [envZ] (relation type not given)
- DR92_1128 [envZ] -> DR92_1129 [ompR] (phosphorylation)
- L-Noradrenaline/L-Adrenaline -> DR92_2469 [qseC]/DR92_3237 [qseC]
- DR92_2469 [qseC]/DR92_3237 [qseC] -> DR92_2468 [qseB]/DR92_3236 [qseB] (phosphorylation)
- DR92_2468 [qseB]/DR92_3236 [qseB] => fliC; motA
- Potassium cation -> DR92_2713 [kdpD]
- DR92_2713 [kdpD] -> DR92_2712 [kdpE] (phosphorylation)
- DR92_2712 [kdpE] => kdpA; kdpB; kdpC
- DR92_2971 [tctE] -> DR92_2970 [tctD] (phosphorylation)
- DR92_2970 [tctD] => DR92_3065 [tctB]
- glnD -> glnB
- glnB -> DR92_1563 [glnL]
- DR92_1563 [glnL] -> ntrC (phosphorylation)
- ntrC => glnA group (glnA, glnII, DR92_4321 [glnA], DR92_4380 [glnA])
- Nitrogen is linked to DR92_1563 [glnL] and DR92_1715 [ntrY] (relation type not given)
- DR92_1715 [ntrY] -> DR92_1714 [ntrX] (phosphorylation)
- Succinate/(S)-Malate/L-Aspartate is linked to dctB/DR92_3390 [dctB] (relation type not given)
- dctB/DR92_3390 [dctB] -> dctD (phosphorylation)
- dctD => dctA
- L-Noradrenaline/L-Adrenaline is linked to DR92_2469 [qseC]/DR92_3237 [qseC] (relation type not given)
- DR92_364 [chvG] -> DR92_365 [chvI] (phosphorylation)
- DR92_2165 [divJ] -> pleD; divK (phosphorylation)
- divK -> DR92_2144 [pleC]
- divK -| DR92_1618 [cckA] (indirect effect)
- DR92_1618 [cckA] -> DR92_1056 [chpT] (phosphorylation)
- DR92_1056 [chpT] -| DR92_3965 [cpdR] (phosphorylation)
- DR92_1056 [chpT] -> ctrA (phosphorylation)
- DR92_2144 [pleC] -> pleD (phosphorylation)
- pleD is linked to 3',5'-Cyclic diGMP (relation type not given)
- regB -> regA (phosphorylation)
- regA => DR92_234 [CYC]; petA; DR92_1109 [CYTB]; DR92_1110 [CYC1]; ccoN; ccoO; DR92_2472 [ccoQ]; ccoP; DR92_2946 [cydA]; cydB; DR92_2944 [cydX]

## Genes
- DR92_3614: nitrate reductase, alpha subunit [K00370; EC 1.7.5.1, 1.7.99.-]
- narH (DR92_3613): nitrate reductase, beta subunit [K00371; EC 1.7.5.1, 1.7.99.-]
- narI (DR92_3611): respiratory nitrate reductase, gamma subunit [K00374; EC 1.7.5.1, 1.7.99.-]
- ccoN (DR92_2470): cytochrome c oxidase, cbb3-type, subunit I [K00404; EC 7.1.1.9]
- ccoO (DR92_2471): cytochrome c oxidase cbb3-type subunit II [K00405]
- ccoP (DR92_2473): cytochrome c oxidase cbb3-type subunit III [K00406]
- DR92_2472: cytochrome c oxidase cbb3-type subunit IV [K00407]
- petA (DR92_1108): ubiquinol-cytochrome c reductase, iron-sulfur subunit [K00411; EC 7.1.1.8]
- DR92_1109: ubiquinol-cytochrome c reductase cytochrome b subunit [K00412]
- DR92_1110: ubiquinol-cytochrome c reductase cytochrome c1 subunit [K00413]
- DR92_2944: cyd operon protein YbgT [K00424; EC 7.1.1.7]
- DR92_2946: bacterial Cytochrome Ubiquinol Oxidase family protein [K00425; EC 7.1.1.7]
- cydB (DR92_2945): cytochrome d ubiquinol oxidase, subunit II [K00426; EC 7.1.1.7]
- DR92_4564: cheR methyltransferase, all-alpha domain protein [K00575; EC 2.1.1.80]
- DR92_3396: acetyl-CoA C-acetyltransferase family protein [K00626; EC 2.3.1.9]
- DR92_4223: acetyl-CoA C-acetyltransferase family protein [K00626; EC 2.3.1.9]
- phbA (DR92_681): acetyl-CoA acetyltransferase [K00626; EC 2.3.1.9]
- glnD (DR92_90): protein-P-II uridylyltransferase [K00990; EC 2.7.7.59]
- ampC (DR92_2062): beta-lactamase [K01467; EC 3.5.2.6]
- kdpA (DR92_2716): potassium-transporting ATPase potassium-binding subunit [K01546]
- kdpB (DR92_2715): K+-transporting ATPase, B subunit [K01547; EC 7.2.2.6]
- kdpC (DR92_2714): potassium-transporting ATPase KdpC subunit [K01548]
- DR92_3189: hpcH/HpaI aldolase/citrate lyase family protein [K01644; EC 4.1.3.34]
- glnA (DR92_1580): glutamine synthetase, type I [K01915; EC 6.3.1.2]
- glnII (DR92_4097): glutamine synthetase 2 [K01915; EC 6.3.1.2]
- DR92_4321: glutamine synthetase, catalytic domain protein [K01915; EC 6.3.1.2]
- DR92_4380: glutamine synthetase, catalytic domain protein [K01915; EC 6.3.1.2]
- DR92_309: phosphate transport system substrate-binding protein [K02040]
- DR92_1954: cytochrome oxidase assembly family protein [K02259; EC 1.17.99.9]
- cpaB (DR92_257): pilus assembly protein CpaB [K02279]
- DR92_258: pilus assembly protein CpaC [K02280]
- DR92_261: type II/IV secretion system family protein [K02283; EC 7.4.2.8]
- dnaA (DR92_247): chromosomal replication initiator protein [K02313]
- fliC (DR92_4047): flagellin [K02406]
- pleD (DR92_2805): response regulator [K02488; EC 2.7.7.65]
- motA (DR92_4031): chemotaxis protein MotA [K02556]
- DR92_1942: pilus assembly protein Flp/PilA [K02651]
- rpoN (DR92_77): RNA polymerase sigma-54 factor [K03092]
- DR92_4563: cheB methylesterase family protein [K03412; EC 3.1.1.61, 3.5.1.44]
- DR92_1055: two-component system, chemotaxis family, chemotaxis protein CheY [K03413]
- glnB (DR92_1581): nitrogen regulatory protein P-II 1 [K04751]
- DR92_1283: peptidase Do family protein [K04771; EC 3.4.21.107]
- DR92_2148: peptidase Do family protein [K04771; EC 3.4.21.107]
- uraH (DR92_2246): hydroxyisourate hydrolase [K07127; EC 3.5.2.17]
- uraH (DR92_2489): hydroxyisourate hydrolase [K07127; EC 3.5.2.17]
- DR92_932: methionine sulfoxide reductase catalytic subunit [K07147; EC 1.8.-.-]
- DR92_3771: transmembrane sensor [K07165]
- DR92_4599: fimbrial chaperone protein [K07346]
- DR92_4600: outer membrane usher protein [K07347]
- DR92_2559: his Kinase A domain protein [K07636; EC 2.7.13.3]
- DR92_1128: HAMP domain protein [K07638; EC 2.7.13.3]
- DR92_2469: HAMP domain protein [K07645; EC 2.7.13.3]
- DR92_3237: his Kinase A domain protein [K07645; EC 2.7.13.3]
- DR92_2713: universal stress family protein [K07646; EC 2.7.13.3]
- DR92_2971: his Kinase A domain protein [K07649; EC 2.7.13.3]
- phoB (DR92_304): two-component system, OmpR family, phosphate regulon response regulator PhoB [K07657]
- DR92_1129: two-component system, OmpR family, phosphate regulon response regulator OmpR [K07659]
- DR92_2468: hypothetical protein [K07666]
- DR92_3236: hypothetical protein [K07666]
- DR92_2712: hypothetical protein [K07667]
- DR92_2496: two-component system, NarL family, nitrate/nitrite response regulator NarL [K07684]
- DR92_1563: his Kinase A domain protein [K07708; EC 2.7.13.3]
- ntrC (DR92_1564): two-component system, NtrC family, nitrogen regulation response regulator GlnG [K07712]
- DR92_2144: sensory box protein [K07716; EC 2.7.13.3]
- DR92_2970: two-component system, OmpR family, response regulator TctD [K07774]
- DR92_3065: tripartite tricarboxylate transporter TctB family protein [K07794]
- DR92_234: cytochrome c family protein [K08738]
- dctB (DR92_3007): C4-dicarboxylate transport sensor protein dctB [K10125; EC 2.7.13.3]
- DR92_3390: his Kinase A domain protein [K10125; EC 2.7.13.3]
- dctD (DR92_3008): two-component system, NtrC family, C4-dicarboxylate transport response regulator DctD [K10126]
- dctD (DR92_3389): two-component system, NtrC family, C4-dicarboxylate transport response regulator DctD [K10126]
- dctA (DR92_3006): aerobic C4-dicarboxylate transport protein [K11103]
- DR92_2165: his Kinase A domain protein [K11357; EC 2.7.13.3]
- divK (DR92_2804): two-component system, cell cycle response regulator DivK [K11443]
- DR92_2729: tripartite ATP-independent periplasmic transporter, DctQ component family protein [K11689]
- DR92_4360: tripartite ATP-independent periplasmic transporter, DctQ component family protein [K11689]
- bepC (DR92_1750): outer membrane protein [K12340]
- DR92_262: tight adherence protein B [K12510]
- DR92_263: tight adherence protein C [K12511]
- ctrA (DR92_1054): two-component system, cell cycle response regulator CtrA [K13584]
- DR92_1618: sensory box protein [K13587; EC 2.7.13.3]
- DR92_1056: histidine phosphotransferase ChpT [K13588]
- DR92_3965: two-component system, cell cycle response regulator CpdR [K13589]
- DR92_1715: sensory box protein [K13598; EC 2.7.13.3]
- DR92_1714: two-component system, NtrC family, nitrogen regulation response regulator NtrX [K13599]
- DR92_2837: hypothetical protein [K14205; EC 2.3.2.3]
- DR92_364: HAMP domain protein [K14980; EC 2.7.13.3]
- DR92_365: two-component system, OmpR family, response regulator ChvI [K14981]
- regB (DR92_99): sensor histidine kinase regB [K15011; EC 2.7.13.3]
- regA (DR92_97): two-component system, response regulator RegA [K15012]
- DR92_1958: exopolysaccharide transport family protein [K16692; EC 2.7.10.3]
- DR92_931: methionine sulfoxide reductase heme-binding subunit [K17247]
- DR92_151: low molecular weight phosphotyrosine phosphatase family protein [K25307; EC 3.1.3.48]
- DR92_816: tight adherence protein G [K27080]
